Organism: Malus domestica
Source: MapMan bin assignment (PLAZA 5.0)

Component RanBPM/GID1 (2):
MD08G1220100, MD15G1410300

Ligase component GID2 (4):
MD10G1057900, MD15G1305600, MD01G1046100, MD01G1046000

Component GID3 (6):
MD01G1065900 MD06G1086900 MD06G1177800 MD07G1134700 MD14G1108100 MD14G1184400

Component GID4/GID10 (2):
MD04G1133400, MD12G1146200

Component GID5 (2):
MD03G1175100, MD11G1193200

Deubiquitinase component (2):
MD03G1217200, MD11G1234900

Component GID7 (5):
MD03G1263200, MD09G1146400, MD17G1133000, MD05G1185500, MD10G1173700

Component GID8 (2):
MD05G1322300, MD10G1300300

Component GID9 (3):
MD01G1115200 MD01G1115600 MD07G1183500

MapMan bin: Protein homeostasis > ubiquitin-proteasome system > N-degron pathways > Pro/N-degron pathway > GID ubiquitination complex
Identifier: 19.2.1.3.1
Parent bin: Protein homeostasis > ubiquitin-proteasome system > N-degron pathways > Pro/N-degron pathway
Child terms with annotated genes: Protein homeostasis > ubiquitin-proteasome system > N-degron pathways > Pro/N-degron pathway > GID ubiquitination complex > component RanBPM/GID1 (2); Protein homeostasis > ubiquitin-proteasome system > N-degron pathways > Pro/N-degron pathway > GID ubiquitination complex > ubiquitin ligase component GID2 (4); Protein homeostasis > ubiquitin-proteasome system > N-degron pathways > Pro/N-degron pathway > GID ubiquitination complex > ubiquitin-conjugating component GID3 (6); Protein homeostasis > ubiquitin-proteasome system > N-degron pathways > Pro/N-degron pathway > GID ubiquitination complex > N-recognin component GID4/GID10 (2); Protein homeostasis > ubiquitin-proteasome system > N-degron pathways > Pro/N-degron pathway > GID ubiquitination complex > component GID5 (2); Protein homeostasis > ubiquitin-proteasome system > N-degron pathways > Pro/N-degron pathway > GID ubiquitination complex > deubiquitinase component (GID6/UBP14) (2); Protein homeostasis > ubiquitin-proteasome system > N-degron pathways > Pro/N-degron pathway > GID ubiquitination complex > component GID7 (5); Protein homeostasis > ubiquitin-proteasome system > N-degron pathways > Pro/N-degron pathway > GID ubiquitination complex > component GID8 (2); Protein homeostasis > ubiquitin-proteasome system > N-degron pathways > Pro/N-degron pathway > GID ubiquitination complex > component GID9 (3)
